AGORA2 Leuconostoc argentinum KCTC 3773: Vitamin B6 metabolism
Organism: Leuconostoc argentinum KCTC 3773
8 reactions and 8 genes.
Reactions are grouped by the subsystem they have in other AGORA2 strains.

reaction | equation | compartment | EC | gene rule | PMID
Erythrose 4-phosphate dehydrogenase | D-Erythrose 4-phosphate + H2O + NAD+ ⇌ 4-Phospho-D-erythronate + 2 H+ + NADH | cytoplasm | 1.2.1.72 | 886872.3.1413.peg | -
Erythronate 4-phosphate (4per) dehydrogenase | 4-Phospho-D-erythronate + NAD+ ⇌ H+ + NADH + 2-Oxo-3-hydroxy-4-phosphobutanoate | cytoplasm | 1.1.1.290 | 886872.3.1210_4.peg or 886872.3.1614_4.peg | -
O-Phospho-4-hydroxy-L-threonine:2-oxoglutarate aminotransferase | L-glutamate + 2-Oxo-3-hydroxy-4-phosphobutanoate ⇌ 2-Oxoglutarate + O-Phospho-4-hydroxy-L-threonine | cytoplasm | 2.6.1.52 | 886872.3.1615.peg | -
4-Hydroxy-L-threonine synthase | H2O + O-Phospho-4-hydroxy-L-threonine → 4-Hydroxy-L-threonine + phosphate | cytoplasm | 4.2.3.1 | g.28083.CDS.1068 | -
Pyridoxine biosynthesis glutamine amidotransferase | Glyceraldehyde 3-phosphate + L-glutamine + D-ribulose 5-phosphate(2-) → L-glutamate + 3 H2O + H+ + phosphate + Pyridoxal 5-phosphate | cytoplasm | 2.4.2.- | 886872.3.peg.180 | -
Pyridoxamine Kinase | ATP + Pyridoxamine → ADP + H+ + Pyridoxamine 5-phosphate | cytoplasm | 2.7.1.35 | g.28083.CDS.1740 | -
Pyridoxal Kinase | ATP + Pyridoxal → ADP + H+ + Pyridoxal 5-phosphate | cytoplasm | 2.7.1.35 | 886872.3.877_12.peg | -
Pyridoxine Kinase | ATP + Pyridoxine → ADP + H+ + Pyridoxine 5-phosphate | cytoplasm | 2.7.1.35 | g.28083.CDS.1740 | -